A KEGG organism pathway
Organism: Saimiri boliviensis boliviensis (Bolivian squirrel monkey) (Eukaryotes > Animals > Mammals > Primates)
Projected from a reference pathway through KEGG orthologs, so not all of it need apply to this organism.

Reaction sequence 1:
Step 1: alpha-D-Glucose => alpha-D-Glucose 6-phosphate. ATP + alpha-D-Glucose <=> ADP + alpha-D-Glucose 6-phosphate (R01786, EC 2.7.1.1, 2.7.1.2). Catalysed by hexokinase: HK3 (101029285), HK1 (101047051), HK2 (101047634), HKDC1 (101049162); glucokinase: GCK (101027980). Alternatively: alpha-D-Glucose + ADP <=> alpha-D-Glucose 6-phosphate + AMP (R09085, EC 2.7.1.147). Catalysed by ADP-dependent glucokinase: ADPGK (101050870).
Step 2: alpha-D-Glucose 6-phosphate <=> D-Fructose 6-phosphate (R13199, EC 5.3.1.9). Catalysed by glucose-6-phosphate isomerase: GPI (101038160).
Step 3: D-Fructose 6-phosphate => D-Fructose 1,6-bisphosphate. ATP + D-Fructose 6-phosphate <=> ADP + D-Fructose 1,6-bisphosphate (R00756, EC 2.7.1.11). Catalysed by 6-phosphofructokinase 1: PFKL (101031244), PFKM (101040210), PFKP (101044335).
Step 4: D-Fructose 1,6-bisphosphate <=> Glycerone phosphate + D-Glyceraldehyde 3-phosphate (R01068, EC 4.1.2.13). Catalysed by fructose-bisphosphate aldolase, class I: ALDOA (101036642), ALDOB (101037981), ALDOC (101048446).
Step 5: Glycerone phosphate <=> D-Glyceraldehyde 3-phosphate. D-Glyceraldehyde 3-phosphate <=> Glycerone phosphate (R01015, EC 5.3.1.1). Catalysed by triosephosphate isomerase (TIM): TPI1 (101031671).
Step 6: D-Glyceraldehyde 3-phosphate <=> 3-Phospho-D-glyceroyl phosphate. D-Glyceraldehyde 3-phosphate + Orthophosphate + NAD+ <=> 3-Phospho-D-glyceroyl phosphate + NADH + H+ (R01061, EC 1.2.1.12). Catalysed by glyceraldehyde 3-phosphate dehydrogenase (phosphorylating): 101035230, GAPDH (101039451); glyceraldehyde-3-phosphate dehydrogenase (phosphorylating), spermatogenic: GAPDHS (101047411).
Step 7: 3-Phospho-D-glyceroyl phosphate <=> 3-Phospho-D-glycerate. ATP + 3-Phospho-D-glycerate <=> ADP + 3-Phospho-D-glyceroyl phosphate (R01512, EC 2.7.2.3). Catalysed by phosphoglycerate kinase: PGK2 (101030477), PGK1 (101047185).
Step 8: 3-Phospho-D-glycerate <=> 2-Phospho-D-glycerate. 2-Phospho-D-glycerate <=> 3-Phospho-D-glycerate (R01518, EC 5.4.2.11). Catalysed by 2,3-bisphosphoglycerate-dependent phosphoglycerate mutase: PGAM1 (101028879), PGAM2 (101053434), 104651218; bisphosphoglycerate/phosphoglycerate mutase: BPGM (101031409).
Step 9: 2-Phospho-D-glycerate <=> Phosphoenolpyruvate. 2-Phospho-D-glycerate <=> Phosphoenolpyruvate + H2O (R00658, EC 4.2.1.11). Catalysed by enolase 1/2/3: ENO1 (101030202), ENO3 (101030436), 101032639, ENO2 (101033903); enolase 4: ENO4 (101046058).
Step 10: Phosphoenolpyruvate => Pyruvate. ATP + Pyruvate <=> ADP + Phosphoenolpyruvate (R00200, EC 2.7.1.40). Catalysed by pyruvate kinase: PKM (101027444); pyruvate kinase isozymes R/L: PKLR (101040510).

Reaction sequence 2:
Step 1: Oxaloacetate => Phosphoenolpyruvate. GTP + Oxaloacetate <=> GDP + Phosphoenolpyruvate + CO2 (R00431, EC 4.1.1.32). Catalysed by phosphoenolpyruvate carboxykinase (GTP): PCK2 (101027719), PCK1 (101035593). Alternatively: ITP + Oxaloacetate <=> IDP + Phosphoenolpyruvate + CO2 (R00726, EC 4.1.1.32). Catalysed by phosphoenolpyruvate carboxykinase (GTP): PCK2, PCK1.
Step 2: Phosphoenolpyruvate <=> 2-Phospho-D-glycerate. Reaction R00658 (ENO1, ENO3, 101032639, ENO2, ENO4), as in step 9 of reaction sequence 1.
Step 3: 2-Phospho-D-glycerate <=> 3-Phospho-D-glycerate. Reaction R01518 (PGAM1, PGAM2, 104651218, BPGM), as in step 8 of reaction sequence 1.
Step 4: 3-Phospho-D-glycerate <=> 3-Phospho-D-glyceroyl phosphate. Reaction R01512 (PGK2, PGK1), as in step 7 of reaction sequence 1.
Step 5: 3-Phospho-D-glyceroyl phosphate <=> D-Glyceraldehyde 3-phosphate. Reaction R01061 (101035230, GAPDH, GAPDHS), as in step 6 of reaction sequence 1.
Step 6: D-Glyceraldehyde 3-phosphate <=> Glycerone phosphate. Reaction R01015 (TPI1), as in step 5 of reaction sequence 1.
Step 7: Glycerone phosphate + D-Glyceraldehyde 3-phosphate <=> D-Fructose 1,6-bisphosphate. Reaction R01068 (ALDOA, ALDOB, ALDOC), as in step 4 of reaction sequence 1.
Step 8: D-Fructose 1,6-bisphosphate => D-Fructose 6-phosphate. D-Fructose 1,6-bisphosphate + H2O <=> D-Fructose 6-phosphate + Orthophosphate (R00762, EC 3.1.3.11). Catalysed by fructose-1,6-bisphosphatase I: FBP2 (101028234), FBP1 (101028557).

Reaction sequence 3:
Step 1: Pyruvate + Thiamin diphosphate => 2-(alpha-Hydroxyethyl)thiamine diphosphate. Pyruvate + Thiamin diphosphate <=> 2-(alpha-Hydroxyethyl)thiamine diphosphate + CO2 (R00014, EC 1.2.4.1). Catalysed by pyruvate dehydrogenase E1 component subunit alpha: PDHA2 (101046119), PDHA1 (101051150); pyruvate dehydrogenase E1 component subunit beta: PDHB (101028429).
Step 2: 2-(alpha-Hydroxyethyl)thiamine diphosphate + Enzyme N6-(lipoyl)lysine <=> [Dihydrolipoyllysine-residue acetyltransferase] S-acetyldihydrolipoyllysine + Thiamin diphosphate (R03270, EC 1.2.4.1). Catalysed by pyruvate dehydrogenase E1 component subunit alpha: PDHA2, PDHA1; pyruvate dehydrogenase E1 component subunit beta: PDHB.
Step 3: [Dihydrolipoyllysine-residue acetyltransferase] S-acetyldihydrolipoyllysine <=> Acetyl-CoA + Enzyme N6-(dihydrolipoyl)lysine. Acetyl-CoA + Enzyme N6-(dihydrolipoyl)lysine <=> CoA + [Dihydrolipoyllysine-residue acetyltransferase] S-acetyldihydrolipoyllysine (R02569, EC 2.3.1.12). Catalysed by pyruvate dehydrogenase E2 component (dihydrolipoyllysine-residue acetyltransferase): DLAT (101036488).
* Alternative to steps 1-3: Pyruvate => Acetyl-CoA. Pyruvate + CoA + NAD+ <=> Acetyl-CoA + CO2 + NADH + H+ (R00209, EC 1.2.1.104). Catalysed by pyruvate dehydrogenase E1 component subunit alpha: PDHA2, PDHA1; pyruvate dehydrogenase E1 component subunit beta: PDHB; dihydrolipoyl dehydrogenase: DLD (101050596); pyruvate dehydrogenase E2 component (dihydrolipoyllysine-residue acetyltransferase): DLAT.
Step 4: Enzyme N6-(dihydrolipoyl)lysine <=> Enzyme N6-(lipoyl)lysine. Enzyme N6-(dihydrolipoyl)lysine + NAD+ <=> Enzyme N6-(lipoyl)lysine + NADH + H+ (R07618, EC 1.8.1.4). Catalysed by dihydrolipoyl dehydrogenase: DLD.

Further reactions:
* alpha-D-Glucose <=> beta-D-Glucose (R01602, EC 5.1.3.3). Catalysed by aldose 1-epimerase: GALM (101046923).
* beta-D-Glucose => beta-D-Glucose 6-phosphate. ATP + beta-D-Glucose <=> ADP + beta-D-Glucose 6-phosphate (R01600, EC 2.7.1.1, 2.7.1.2). Catalysed by hexokinase: HK3, HK1, HK2, HKDC1; glucokinase: GCK.
* beta-D-Glucose <=> beta-D-Glucose 6-phosphate. beta-D-Glucose + ADP <=> beta-D-Glucose 6-phosphate + AMP (R09086, EC 2.7.1.147). Catalysed by ADP-dependent glucokinase: ADPGK.
* alpha-D-Glucose 6-phosphate => alpha-D-Glucose. alpha-D-Glucose 6-phosphate + H2O <=> alpha-D-Glucose + Orthophosphate (R01788, EC 3.1.3.9). Catalysed by glucose-6-phosphatase: G6PC2 (101032250), G6PC (101033884), G6PC3 (101036723).
* alpha-D-Glucose 6-phosphate <=> beta-D-Glucose 6-phosphate (R02739, EC 5.3.1.9). Catalysed by glucose-6-phosphate isomerase: GPI.
* alpha-D-Glucose 6-phosphate <=> beta-D-Fructose 6-phosphate (R02740, EC 5.3.1.9). Catalysed by glucose-6-phosphate isomerase: GPI.
* 3-Phospho-D-glyceroyl phosphate <=> 2,3-Bisphospho-D-glycerate (R01662, EC 5.4.2.4). Catalysed by bisphosphoglycerate/phosphoglycerate mutase: BPGM.
* 2,3-Bisphospho-D-glycerate <=> 3-Phospho-D-glycerate. 2,3-Bisphospho-D-glycerate + Protein histidine <=> 3-Phospho-D-glycerate + Protein N(tau)-phospho-L-histidine (R01516, EC 5.4.2.11). Catalysed by bisphosphoglycerate/phosphoglycerate mutase: BPGM.
* Acetate => Acetyl-CoA. ATP + Acetate + CoA <=> AMP + Diphosphate + Acetyl-CoA (R00235, EC 6.2.1.1). Catalysed by acetyl-CoA synthetase: ACSS2 (101045894), ACSS1 (101049041).
* Acetaldehyde <=> Acetate. Acetaldehyde + NAD+ + H2O <=> Acetate + NADH + H+ (R00710, EC 1.2.1.3). Catalysed by aldehyde dehydrogenase (NAD+): ALDH16A1 (101041297), ALDH2 (101047165), ALDH1B1 (101051338), ALDH3A2 (101052360); aldehyde dehydrogenase family 9 member A1: ALDH9A1 (101041228); aldehyde dehydrogenase family 7 member A1: ALDH7A1 (101045920).
* Acetaldehyde <=> Acetate. Acetaldehyde + NADP+ + H2O <=> Acetate + NADPH + H+ (R00711, EC 1.2.1.5). Catalysed by aldehyde dehydrogenase (NAD(P)+): ALDH3B2 (101028257), ALDH3A1 (101053003), ALDH3B1 (101054144).
* (S)-Lactate <=> Pyruvate. (S)-Lactate + NAD+ <=> Pyruvate + NADH + H+ (R00703, EC 1.1.1.27). Catalysed by L-lactate dehydrogenase: 101029986, LDHB (101041318), LDHAL6B (101045050), 101047174, 101047497, LDHAL6A (101048261).
* Ethanol <=> Acetaldehyde. Ethanol + NADP+ <=> Acetaldehyde + NADPH + H+ (R00746, EC 1.1.1.2). Catalysed by alcohol dehydrogenase (NADP+): AKR1A1 (101054314).
* Ethanol <=> Acetaldehyde. Ethanol + NAD+ <=> Acetaldehyde + NADH + H+ (R00754, EC 1.1.1.1). Catalysed by S-(hydroxymethyl)glutathione dehydrogenase / alcohol dehydrogenase: ADH5 (101042901); alcohol dehydrogenase 1/7: ADH7 (101039480), 101040034, 101040360, 101040678, 101041004; alcohol dehydrogenase 4: ADH4 (101042278).
* D-Glucose 1-phosphate <=> alpha-D-Glucose 6-phosphate (R00959, EC 5.4.2.2). Catalysed by phosphoglucomutase: PGM1 (101033945); phosphoglucomutase / phosphopentomutase: PGM2 (101031051).

Compounds on the reference map, across all species:
Pyruvate; Acetyl-CoA; D-Glucose; Acetate; Oxaloacetate; Thiamin diphosphate; Phosphoenolpyruvate; Acetaldehyde; D-Fructose 6-phosphate; D-Glucose 1-phosphate; Glycerone phosphate; D-Glyceraldehyde 3-phosphate; (S)-Lactate; 3-Phospho-D-glycerate; beta-D-Glucose; 3-Phospho-D-glyceroyl phosphate; alpha-D-Glucose; D-Fructose 1,6-bisphosphate; Ethanol; 2-Phospho-D-glycerate; alpha-D-Glucose 6-phosphate; 2,3-Bisphospho-D-glycerate; beta-D-Glucose 6-phosphate; Salicin; 2-(alpha-Hydroxyethyl)thiamine diphosphate; Arbutin; Arbutin 6-phosphate; Salicin 6-phosphate; Enzyme N6-(lipoyl)lysine; Enzyme N6-(dihydrolipoyl)lysine; [Dihydrolipoyllysine-residue acetyltransferase] S-acetyldihydrolipoyllysine

Name of this pathway: Glycolysis / Gluconeogenesis - Saimiri boliviensis boliviensis (Bolivian squirrel monkey)
KEGG pathway sbq00010
Class: Metabolism > Carbohydrate metabolism

Glycolysis is the process of converting glucose into pyruvate and generating small amounts of ATP (energy) and NADH (reducing power). It is a central pathway that produces important precursor metabolites: six-carbon compounds of glucose-6P and fructose-6P and three-carbon compounds of glycerone-P, glyceraldehyde-3P, glycerate-3P, phosphoenolpyruvate, and pyruvate. Acetyl-CoA, another important precursor metabolite, is produced by oxidative decarboxylation of pyruvate. When the enzyme genes of this pathway are examined in completely sequenced genomes, the reaction steps of three-carbon compounds from glycerone-P to pyruvate form a conserved core module, which is found in almost all organisms and which sometimes contains operon structures in bacterial genomes. Gluconeogenesis is a synthesis pathway of glucose from noncarbohydrate precursors. It is essentially a reversal of glycolysis with minor variations of alternative paths.

Modules complete in this genome:
* Glycolysis, core module involving three-carbon compounds (M00002)
* Gluconeogenesis, oxaloacetate => fructose-6P (M00003)
* Glycolysis (Embden-Meyerhof pathway), glucose => pyruvate (M00001)
* Pyruvate oxidation, pyruvate => acetyl-CoA (M00307)

Related pathways:
* Citrate cycle (TCA cycle); Pentose phosphate pathway; Starch and sucrose metabolism; Pyruvate metabolism; Propanoate metabolism
